D-ribose degradation in Glycomyces terrestris

Class: Carbohydrate metabolism. Proteins placed by automatic annotation (unreviewed entries).

Sub-pathway: D-ribose 5-phosphate from beta-D-ribopyranose
Step 2 of 2: ribokinase (EC 2.7.1.15). Genes: rbsK (EIW28_16745, A0A426UW06)
  D-ribose + ATP = D-ribose 5-phosphate + ADP + H(+) [RHEA:13697]
